Mitophagy - animal - Falco rusticolus (gyrfalcon)
KEGG pathway frs04137
Organism: Falco rusticolus (gyrfalcon) (Eukaryotes > Animals > Birds > Falconiformes)
The steps and any description are KEGG's general ones. This genome's genes are matched to them by orthology.
Only part of this genome's gene assignments is listed here.
Class: Cellular Processes > Transport and catabolism

[Interactions and regulation (reference wiring, genes placed by orthology)]
  AMFR activates the complex of UBA52 group (UBA52, RPS27A, UBB, UBC) + MFN1 group (MFN1, MFN2, RHOT1, FKBP8) by ubiquitination.
  TRAF2 activates the complex of UBA52 group + MFN1 group by ubiquitination.
  The complex of PINK1 + TOMM40L + TOMM20 + TOMM7 activates SIAH1, ARIH1 and BECN1.
  ARIH1 activates the complex of UBA52 group + MFN1 group by ubiquitination.
  SIAH1 activates the complex of UBA52 group + MFN1 group by ubiquitination.
  PINK1 activates BCL2L1 by phosphorylation.
  BCL2L1 inhibits PGAM5.
  PGAM5 inhibits FUNDC1 by dephosphorylation.
  FUNDC1 binds GABARAPL1 group (GABARAPL1, GABARAPL2, MAP1LC3A, MAP1LC3B).
  MUL1 activates the complex of UBA52 group + MFN1 group by ubiquitination.
  TBK1 activates OPTN by phosphorylation.
  OPTN binds GABARAPL1 group.
  USP30 inhibits MFN1 group.
  MFN1 group binds TAX1BP1 and OPTN.
  TAX1BP1 binds GABARAPL1 group.
  SRC inhibits FUNDC1 by phosphorylation.
  ULK1 activates FUNDC1 and BNIP3 by phosphorylation.
  BNIP3 binds GABARAPL1 group.
  EIF2AK3 phosphorylates EIF2S1.
  EIF2S1 activates ATF4.
  KRAS/NRAS/MRAS indirectly activates HIF1A.
  HIF1A induces expression of BNIP3.
  MAPK10/MAPK9/MAPK8 activates JUN by phosphorylation.
  E2F1 induces expression of BNIP3.
  FKBP8 binds GABARAPL1 group.
  MUL1 binds GABARAPL1 group.
  PHB2 binds GABARAPL1 group.
  NLRX1 binds GABARAPL1 group.
  MTX1/MTX3/MTX2 binds GABARAPL1 group.
  RABGEF1 activates RAB5A/RAB5C.
  The complex of MON1A/119158998 [MON1] + CCZ1 activates RAB7A.
  TBC1D15 activates RAB7A.

[Genes]
  UBA52 (119146988): ubiquitin-large subunit ribosomal protein L40e [K02927]
  RPS27A (119156065): ubiquitin-small subunit ribosomal protein S27Ae [K02977]
  TRAF2 (119154168): TNF receptor-associated factor 2 [K03173; EC 2.3.2.27]
  EIF2S1 (119151038): translation initiation factor 2 subunit 1 [K03237]
  ATF4 (119148861): cyclic AMP-dependent transcription factor ATF-4 [K04374]
  MAPK10 (119151525): mitogen-activated protein kinase 8/9/10 (c-Jun N-terminal kinase) [K04440; EC 2.7.11.24]
  MAPK9 (119152104): mitogen-activated protein kinase 8/9/10 (c-Jun N-terminal kinase) [K04440; EC 2.7.11.24]
  MAPK8 (119153817): mitogen-activated protein kinase 8/9/10 (c-Jun N-terminal kinase) [K04440; EC 2.7.11.24]
  JUN (119155866): transcription factor AP-1 [K04448]
  SIAH1 (119158023): E3 ubiquitin-protein ligase SIAH1 [K04506; EC 2.3.2.27]
  BCL2L1 (119155171): Bcl-2-like 1 (apoptosis regulator Bcl-X) [K04570]
  SP1 (119159289): transcription factor Sp1 [K04684]
  TBK1 (119149475): TANK-binding kinase 1 [K05410; EC 2.7.11.10]
  PINK1 (119145559): PTEN induced putative kinase 1 [K05688; EC 2.7.11.1]
  SRC (119154890): tyrosine-protein kinase Src [K05704; EC 2.7.10.2]
  MFN2 (119144302): mitofusin 2 [K06030; EC 3.6.5.-]
  KRAS (119148068): GTPase KRas [K07827]
  NRAS (119158661): GTPase NRas [K07828]
  MRAS (119152436): Ras-related protein M-Ras [K07831]
  RHOT1 (119156365): mitochondrial Rho GTPase 1 [K07870; EC 3.6.5.-]
  RAB5A (119146279): Ras-related protein Rab-5A [K07887]
  RAB5C (119158826): Ras-related protein Rab-5C [K07889]
  RAB7A (119146903): Ras-related protein Rab-7A [K07897; EC 3.6.5.2]
  HIF1A (119150637): hypoxia-inducible factor 1 alpha [K08268]
  BECN1 (119158758): beclin [K08334]
  GABARAPL1 (119148735): GABA(A) receptor-associated protein [K08341]
  GABARAPL2 (119157746): GABA(A) receptor-associated protein [K08341]
  UBB (119140930): ubiquitin B/C [K08770]
  UBC (119142425): ubiquitin B/C [K08770]
  EIF2AK3 (119147984): eukaryotic translation initiation factor 2-alpha kinase 3 [K08860; EC 2.7.11.1]
  FOXO3 (119150406): forkhead box protein O3 [K09408]
  MITF (119146708): microphthalmia-associated transcription factor [K09455]
  FKBP8 (119146986): FK506-binding protein 8 [K09574; EC 5.2.1.8]
  MAP1LC3A (119154806): microtubule-associated protein 1 light chain [K10435]
  MAP1LC3B (119157651): microtubule-associated protein 1 light chain [K10435]
  AMFR (119157764): E3 ubiquitin-protein ligase AMFR [K10636; EC 2.3.2.36]
  TOMM40L (119159230): mitochondrial import receptor subunit TOM40 [K11518]
  USP8 (119151102): ubiquitin carboxyl-terminal hydrolase 8 [K11839; EC 3.4.19.12]
  USP30 (119142551): ubiquitin carboxyl-terminal hydrolase 30 [K11851; EC 3.4.19.12]
  ARIH1 (119151135): ariadne-1 [K11968; EC 2.3.2.31]
  NLRX1 (119158213): NLR family member X1 [K12653]
  119140830: transitional endoplasmic reticulum ATPase-like [K13525]
  BNIP3 (119153625): BCL2/adenovirus E1B 19 kDa protein-interacting protein 3 [K15464]
  PGAM5 (119142778): serine/threonine-protein phosphatase PGAM5 [K15637; EC 3.1.3.16]
  MUL1 (119145377): E3 ubiquitin-protein ligase MUL1 [K15688; EC 2.3.2.27]
  PHB2 (119148283): prohibitin 2 [K17081]
  E2F1 (119154225): transcription factor E2F1 [K17454]
  TOMM20 (119149626): mitochondrial import receptor subunit TOM20 [K17770]
  TOMM7 (119146259): mitochondrial import receptor subunit TOM7 [K17771]
  MTX1 (119140046): metaxin [K17776]
  MTX3 (119141292): metaxin [K17776]
  MTX2 (119152391): metaxin [K17776]
  ATG9B (119146496): autophagy-related protein 9 [K17907]
  ATG9A (119152759): autophagy-related protein 9 [K17907]
  FUNDC1 (119143045): FUN14 domain-containing protein 1 [K17986]
  OPTN (119148702): optineurin isoform X1 [K19946]
  RABGEF1 (119142011): Rab5 GDP/GTP exchange factor [K20131]
  TBC1D15 (119148140): TBC1 domain family member 15 [K20168]
  MON1A (119147111): vacuolar fusion protein MON1 [K20195]
  119158998: vacuolar fusion protein MON1 [K20195]
  TAX1BP1 (119147798): Tax1-binding protein 1 [K21347]
  MFN1 (119157011): mitofusin 1 [K21356; EC 3.6.5.-]
  ULK1 (119143022): serine/threonine-protein kinase ULK1 [K21357; EC 2.7.11.1]
  CCZ1 (119146761): vacuolar fusion protein CCZ1, animal type [K27045]
